Peroxisome - Pleurodeles waltl (Iberian ribbed newt)
KEGG pathway pwl04146
Organism: Pleurodeles waltl (Iberian ribbed newt) (Eukaryotes > Animals > Amphibians > Caudata)
The steps and any description are KEGG's general ones. This genome's genes are matched to them by orthology.
Class: Cellular Processes > Transport and catabolism

[Interactions and regulation (reference wiring, genes placed by orthology)]
* PEX1 is linked to PEX6 (relation type not given).
* PEX6 is linked to PEX26 (relation type not given).
* PEX7 is linked to PEX5L/PEX5 (relation type not given).
* PEX5L/PEX5 is linked to PEX14 (relation type not given).
* PEX13 is linked to PEX14 (relation type not given).

[Genes]
* IDH2 (138284175): isocitrate dehydrogenase [K00031; EC 1.1.1.42]
* IDH1 (138285679): isocitrate dehydrogenase [K00031; EC 1.1.1.42]
* XDH (138295472): xanthine dehydrogenase/oxidase [K00106; EC 1.17.1.4, 1.17.3.2]
* 138295473: xanthine dehydrogenase/oxidase [K00106; EC 1.17.1.4, 1.17.3.2]
* ACOX1 (138246031): acyl-CoA oxidase [K00232; EC 1.3.3.6]
* 138246033: acyl-CoA oxidase [K00232; EC 1.3.3.6]
* ACOX3 (138249460): acyl-CoA oxidase [K00232; EC 1.3.3.6]
* DDO (138295957): D-aspartate oxidase [K00272; EC 1.4.3.1]
* DAO (138266231): D-amino-acid oxidase [K00273; EC 1.4.3.3]
* PIPOX (138285819): sarcosine oxidase / L-pipecolate oxidase [K00306; EC 1.5.3.1, 1.5.3.7]
* PAOX (138300924): N1-acetylpolyamine oxidase [K00308; EC 1.5.3.13]
* CRAT (138299069): carnitine O-acetyltransferase [K00624; EC 2.3.1.7]
* 138299135: carnitine O-acetyltransferase [K00624; EC 2.3.1.7]
* GNPAT (138296136): glyceronephosphate O-acyltransferase [K00649; EC 2.3.1.42]
* AGPS (138285470): alkyldihydroxyacetonephosphate synthase [K00803; EC 2.5.1.26]
* AGXT (138265712): alanine-glyoxylate transaminase / serine-glyoxylate transaminase / serine-pyruvate transaminase [K00830; EC 2.6.1.44, 2.6.1.45, 2.6.1.51]
* MVK (138266220): mevalonate kinase [K00869; EC 2.7.1.36]
* MLYCD (138267690): malonyl-CoA decarboxylase [K01578; EC 4.1.1.9]
* HMGCL (138284558): hydroxymethylglutaryl-CoA lyase [K01640; EC 4.1.3.4]
* HMGCLL1 (138297396): hydroxymethylglutaryl-CoA lyase [K01640; EC 4.1.3.4]
* AMACR (138282730): alpha-methylacyl-CoA racemase [K01796; EC 5.1.99.4]
* ACSL6 (138245525): long-chain-fatty-acid---CoA ligase [K01897; EC 6.2.1.3]
* ACSL1 (138245704): long-chain-fatty-acid---CoA ligase [K01897; EC 6.2.1.3]
* ACSL4 (138261898): long-chain-fatty-acid---CoA ligase [K01897; EC 6.2.1.3]
* ACSL3 (138265610): long-chain-fatty-acid---CoA ligase [K01897; EC 6.2.1.3]
* ACSL5 (138300250): long-chain-fatty-acid---CoA ligase [K01897; EC 6.2.1.3]
* NUDT12 (138285821): NAD+ diphosphatase [K03426; EC 3.6.1.22]
* NUDT13 (138300715): NAD+ diphosphatase [K03426; EC 3.6.1.22]
* SOD2 (138296222): superoxide dismutase, Fe-Mn family [K04564; EC 1.15.1.1]
* SOD1 (138249869): superoxide dismutase, Cu-Zn family [K04565; EC 1.15.1.1]
* ABCD1 (138260910): ATP-binding cassette, subfamily D (ALD), member 1 [K05675; EC 7.6.2.4]
* ABCD2 (138288304): ATP-binding cassette, subfamily D (ALD), member 2 [K05676; EC 7.6.2.4]
* ABCD3 (138292738): ATP-binding cassette, subfamily D (ALD), member 3 [K05677; EC 7.6.2.4]
* ABCD4 (138260218): ATP-binding cassette, subfamily D (ALD), member 4 [K05678; EC 7.6.2.8]
* PEX2 (138282606): peroxin-2 [K06664; EC 2.3.2.27, 2.3.2.36]
* 138301844: peroxin-2 [K06664; EC 2.3.2.27, 2.3.2.36]
* ACAA1 (138261742): acetyl-CoA acyltransferase 1 [K07513; EC 2.3.1.16]
* 138285624: peroxisomal bifunctional enzyme-like isoform X1 [K07514; EC 4.2.1.17, 1.1.1.35, 5.3.3.8]
* EPHX2 (138295434): (RefSeq) bifunctional epoxide hydrolase 2 [K08726; EC 3.3.2.10, 3.1.3.76]
* SLC27A2 (138284112): solute carrier family 27 (fatty acid transporter), member 2 [K08746; EC 6.2.1.-, 6.2.1.3]
* 138299639: solute carrier family 27 (fatty acid transporter), member 2 [K08746; EC 6.2.1.-, 6.2.1.3]
* SCP2 (138293432): sterol carrier protein 2 [K08764; EC 2.3.1.176]
* ACOX2 (138259081): 3alpha,7alpha,12alpha-trihydroxy-5beta-cholestanoyl-CoA 24-hydroxylase [K10214; EC 1.17.99.3]
* 138265063: dehydrogenase/reductase SDR family member 4-like [K11147; EC 1.1.-.-]
* 138265369: dehydrogenase/reductase SDR family member 4-like [K11147; EC 1.1.-.-]
* 138301554: uncharacterized protein [K11147; EC 1.1.-.-]
* PRDX5 (138259408): peroxiredoxin 5 [K11187; EC 1.11.1.24]
* HAO2 (138248958): (S)-2-hydroxy-acid oxidase [K11517; EC 1.1.3.15]
* HAO1 (138295693): (S)-2-hydroxy-acid oxidase [K11517; EC 1.1.3.15]
* ACOT8 (138303930): acyl-CoA thioesterase 8 [K11992; EC 3.1.2.27]
* HACL1 (138262234): 2-hydroxyacyl-CoA lyase [K12261; EC 4.1.2.63]
* HSD17B4 (138286531): (3R)-3-hydroxyacyl-CoA dehydrogenase / 3a,7a,12a-trihydroxy-5b-cholest-24-enoyl-CoA hydratase / enoyl-CoA hydratase 2 [K12405; EC 1.1.1.-, 4.2.1.107, 4.2.1.119]
* DECR2 (138261418): 2,4-dienoyl-CoA reductase [(3E)-enoyl-CoA-producing], peroxisomal [K13237; EC 1.3.1.124]
* NOS2 (138286572): nitric-oxide synthase, inducible [K13241; EC 1.14.13.39]
* PMVK (138268583): phosphomevalonate kinase [K13273; EC 2.7.4.2]
* 138303647: glutathione S-transferase kappa 1 [K13299; EC 2.5.1.18]
* GSTK1 (138303649): glutathione S-transferase kappa 1 [K13299; EC 2.5.1.18]
* PEX16 (138283708): peroxin-16 [K13335]
* PEX3 (138296208): peroxin-3 [K13336]
* PEX19 (138268398): peroxin-19 [K13337]
* PEX1 (138262006): peroxin-1 [K13338; EC 3.6.4.-]
* PEX6 (138296915): peroxin-6 [K13339; EC 3.6.4.-]
* PEX26 (138287540): peroxin-26 [K13340]
* PEX7 (138295972): peroxin-7 [K13341]
* PEX5L (138265399): peroxin-5 [K13342]
* PEX5 (138303702): peroxin-5 [K13342]
* PEX14 (138301101): peroxin-14 [K13343]
* PEX13 (138295830): peroxin-13 [K13344]
* PEX12 (138286462): peroxin-12 [K13345]
* PEX10 (138300999): peroxin-10 [K13346; EC 2.3.2.27]
* PXMP2 (138266173): peroxisomal membrane protein 2 [K13347]
* MPV17L2 (138267740): protein Mpv17 [K13348]
* MPV17 (138295356): protein Mpv17 [K13348]
* MPV17L (138246213): Mpv17-like protein [K13349]
* PXMP4 (138304136): peroxisomal membrane protein 4 [K13350]
* PEX11A (138284186): peroxin-11A [K13351]
* PEX11B (138268379): peroxin-11B [K13352]
* PEX11G (138267794): peroxin-11C [K13353]
* SLC25A17 (138292508): solute carrier family 25 (peroxisomal adenine nucleotide transporter), member 17 [K13354]
* NUDT19 (138267537): acyl-coenzyme A diphosphatase NUDT19, mitochondrial [K13355; EC 3.6.1.77]
* FAR1 (138284599): alcohol-forming fatty acyl-CoA reductase [K13356; EC 1.2.1.84]
* FAR2 (138287607): alcohol-forming fatty acyl-CoA reductase [K13356; EC 1.2.1.84]
* NUDT7 (138267671): peroxisomal coenzyme A diphosphatase NUDT7 [K17879; EC 3.6.1.77]
